# Sulfur relay system - Paenibacillus crassostreae
KEGG pathway pcx04122
Organism: Paenibacillus crassostreae (Prokaryotes > Bacteria > Bacilli > Paenibacillus)
Projected from a reference pathway through KEGG orthologs, so not all of it need apply to this organism.
Only part of this genome's gene assignments is listed here.
Class: Genetic Information Processing > Folding, sorting and degradation

[Interactions and regulation (reference wiring, genes placed by orthology)]
LPB68_05380 [iscS]/LPB68_06230 [iscS] activates LPB68_21130 [TST].
LPB68_05380 [iscS]/LPB68_06230 [iscS] activates LPB68_05375 [thiI].
LPB68_05375 [thiI] binds LPB68_19285 [thiF].

[Genes]
LPB68_06240: tRNA 2-thiouridine(34) synthase MnmA [K00566; EC 2.8.1.13]
LPB68_21130: sulfurtransferase [K01011; EC 2.8.1.1, 2.8.1.2]
LPB68_19285: thiamine biosynthesis protein MoeB [K03148; EC 2.7.7.73]
LPB68_05375: tRNA 4-thiouridine(8) synthase ThiI [K03151; EC 2.8.1.4]
LPB68_03390: molybdenum cofactor biosynthesis protein MoaE [K03635; EC 2.8.1.12]
LPB68_03395: molybdenum cofactor biosynthesis protein C [K03637; EC 4.6.1.17]
LPB68_03375: molybdenum cofactor biosynthesis protein [K03638; EC 2.7.7.75]
LPB68_01280: cyclic pyranopterin phosphate synthase [K03639; EC 4.1.99.22]
LPB68_03385: cyclic pyranopterin phosphate synthase [K03639; EC 4.1.99.22]
LPB68_08700: molybdenum cofactor biosynthesis protein [K03831; EC 2.7.7.75]
LPB68_05380: cysteine desulfurase NifS [K04487; EC 2.8.1.7]
LPB68_06230: cysteine desulfurase NifS [K04487; EC 2.8.1.7]
